Organism: Haloplanus salinarum. Proteins placed by automatic annotation (unreviewed entries).

Sub-pathway: L-tryptophan from chorismate
Step 1 of 5: anthranilate synthase (EC 4.1.3.27). Genes: pabB (EI982_15520, A0A6B9F6E2), trpE (EI982_16610, A0A6B9FBV7)
  chorismate + L-glutamine = anthranilate + pyruvate + L-glutamate + H(+) [RHEA:21732]
Step 2 of 5: anthranilate phosphoribosyltransferase (EC 2.4.2.18). Genes: trpD (EI982_16600, A0A6B9F9B9)
  N-(5-phospho-beta-D-ribosyl)anthranilate + diphosphate = 5-phospho-alpha-D-ribose 1-diphosphate + anthranilate [RHEA:11768]
Step 3 of 5: phosphoribosylanthranilate isomerase (EC 5.3.1.24). Genes: trpF (EI982_16605, A0A6B9FHJ2)
  N-(5-phospho-beta-D-ribosyl)anthranilate = 1-(2-carboxyphenylamino)-1-deoxy-D-ribulose 5-phosphate [RHEA:21540]
Step 4 of 5: indole-3-glycerol-phosphate synthase (EC 4.1.1.48). Genes: trpC (EI982_07845, A0A6B9F847)
  1-(2-carboxyphenylamino)-1-deoxy-D-ribulose 5-phosphate + H(+) = (1S,2R)-1-C-(indol-3-yl)glycerol 3-phosphate + CO2 + H2O [RHEA:23476]
Step 5 of 5: tryptophan synthase (EC 4.2.1.20). Genes: trpB (EI982_04340, A0A6B9F424), trpA (EI982_07835, A0A6B9F5N7), trpB (EI982_07840, A0A6B9FFR1)
  (1S,2R)-1-C-(indol-3-yl)glycerol 3-phosphate + L-serine = D-glyceraldehyde 3-phosphate + L-tryptophan + H2O [RHEA:10532]

Not placed at a step:
Member: isochorismate synthase (EC 5.4.4.2). Genes: EI982_03990 (A0A6B9FDE6)
  chorismate = isochorismate [RHEA:18985]

Pathway: L-tryptophan biosynthesis (amino-acid biosynthesis) in Haloplanus salinarum.
